Cell wall organisation > cutin and suberin > cuticular lipid formation > acyl-reduction pathway > fatty acyl CoA reductase
Oryza alta, MapMan bin assignment (PLAZA 5.0)

Identifier: 21.9.1.6.1
Parent bin: Cell wall organisation > cutin and suberin > cuticular lipid formation > acyl-reduction pathway

Genes assigned to this bin (6):
- GWHGAZTO047738
- GWHGAZTO029078
- GWHGAZTO099187
- GWHGAZTO052800
- GWHGAZTO096326
- GWHGAZTO049752
